Organism: Gluconobacter roseus NBRC 3990. Proteins placed by automatic annotation (unreviewed entries).

Member: aldose 1-epimerase (EC 5.1.3.3). Genes: mro (GRO01_19250, A0A4Y3MD92)
  alpha-D-glucose = beta-D-glucose [RHEA:10264]

Pathway: hexose metabolism (carbohydrate metabolism) in Gluconobacter roseus NBRC 3990.
